Alanine, aspartate and glutamate metabolism in Bacillus paramobilis
Subsystem of 2817477.3 (emmamglass/ProbioticsAndWomensHealth), a genome-scale metabolic model of Bacillus paramobilis. It holds 24 reactions and 50 genes.
The model file names no subsystems; reactions are grouped by the subsystem or pathway that their identifiers have in BiGG, VMH, KEGG or MetaCyc, so a group may be only a fragment of its pathway.
Gene identifiers with a prefix, such as ban:BA_0592, appear to be sequence matches in KEGG and can belong to other species.

reaction | equation | compartment | EC | gene rule | PMID
rxn00278_c: L-Alanine:NAD+ oxidoreductase (deaminating) | H2O + NAD + L-Alanine <-> NADH + NH3 + Pyruvate + H+ | cytosol | 1.4.1.1 | ban:BA_0592 or bthi:BTK_24260 or ban:BA_4873 | -
rxn38029_c: ALT | 2-Oxoglutarate + L-Alanine <-> Pyruvate + L-Glutamate | cytosol | 2.6.1.2 | lrn:CMV25_06685 | -
rxn32371_c: Glucosamine--Fructose-6-Phosphate Aminotransferase (Isomerizing) | L-Glutamine + D-fructose-6-phosphate <-> D-Glucosamine phosphate + L-Glutamate | cytosol | 2.6.1.16 | bcg:BCG9842_B5133 or mas:Mahau_0167 or red:roselon_00100 | -
rxn19827_c: L-Glutamate:NAD+ oxidoreductase (deaminating) | H2O + NAD + L-Glutamate <-> NADH + NH3 + 2-Oxoglutarate + H+ | cytosol | 1.4.1.2, 1.4.1.3, 1.4.1.4 | btm:MC28_0725 | -
rxn31885_c: 2-Oxoglutaramate amidohydrolase | 2-Oxoglutaramate + H2O <-> NH3 + 2-Oxoglutarate | cytosol | 3.5.1.-, 3.5.1.111, 3.5.1.3 | btro:FJR70_13915 | -
rxn27889_c: GOGAT | NADP + 2 L-Glutamate <-> NADPH + 2-Oxoglutarate + L-Glutamine + H+ | cytosol | 1.4.1.13 | btf:YBT020_02890 or clj:CLJU_c37240 or cex:CSE_04160 | -
rxn27887_c: Glutamate Dehydrogenase 2 | H2O + NADP + L-Glutamate <-> NADPH + NH3 + 2-Oxoglutarate + H+ | cytosol | 1.4.1.3, 1.4.1.4 | btf:YBT020_02890 or clj:CLJU_c37240 or dpr:Despr_2778 or cex:CSE_04160 or mbj:KQ51_01037 | -
rxn30355_c: 2-oxoglutarate-glutamate aminotransferase | 2-Oxoglutarate + L-Aspartate <-> L-Glutamate + Oxaloacetate | cytosol | 2.6.1.1 | bca:BCE_1674 | -
rxn19836_c: Glutamate-Ammonia Ligase | ATP + NH3 + L-Glutamate -> ADP + Phosphate + L-Glutamine + H+ | cytosol | 6.3.1.2 | bwd:CT694_19955 | -
rxn30680_c: GLUN | H2O + L-Glutamine -> NH3 + L-Glutamate | cytosol | 3.5.1.2, 3.5.1.38, 6.3.5.4 | ban:BA_0499 or bwd:CT694_20910 or hht:F506_08165 or bcb:BCB4264_A3142 or bax:H9401_3837 or haxi:HAALTHF_04080n or bty:Btoyo_0907 | -
rxn33563_c: (S)-1-Pyrroline-5-Carboxylate:Nadp+ Oxidoreductase | 2 H2O + NADP + 1-Pyrroline-5-carboxylate <-> NADPH + L-Glutamate + H+ | cytosol | 1.5.1.12 | riv:Riv7116_3943 or bwd:CT694_01870 or let:O77CONTIG1_03057 | -
rxn32901_c: 1-Pyrroline-5-Carboxylate Dehydrogenase | 2 H2O + NAD + 1-Pyrroline-5-carboxylate <-> NADH + L-Glutamate + H+ | cytosol | 1.5.1.12 | riv:Riv7116_3943 or bwd:CT694_01870 or let:O77CONTIG1_03057 | -
rxn27867_c: Gaba Transaminase | 2-Oxoglutarate + GABA <-> L-Glutamate + 4-Oxobutanoate | cytosol | 2.6.1.19 | bwd:CT694_01955 | -
rxn32195_c: Succinate-Semialdehyde Dehydrogenase (Nad(P)+) | 4-Oxobutanoate + H2O + NADP <-> NADPH + Succinate + 2 H+ | cytosol | 1.2.1.16, 1.2.1.79 | btk:BT9727_2073 or bcef:BcrFT9_00328 | -
rxn31894_c: Succinate-semialdehyde dehydrogenase | H2O + NAD + 4-Oxobutanoate <-> NADH + Succinate + 2 H+ | cytosol | 1.2.1.16, 1.2.1.24 | btk:BT9727_2073 or bcef:BcrFT9_00328 | -
rxn38046_c: AS | H2O + ATP + L-Aspartate + L-Glutamine -> L-Asparagine + PPi + AMP + L-Glutamate + 2 H+ | cytosol | 6.3.5.4 | bwd:CT694_09395 or btc:CT43_CH2169 or btro:FJR70_11745 or bwd:CT694_06280 | -
rxn30618_c: ASNN | H2O + L-Asparagine -> NH3 + L-Aspartate | cytosol | 3.5.1.1, 3.5.1.38 | lec:LGMK_02530 or hht:F506_08165 or bcu:BCAH820_3136 or bcu:BCAH820_1590 | -
rxn00347_c: L-Aspartate ammonia-lyase | L-Aspartate <-> NH3 + Fumarate | cytosol | 3.5.1.38, 4.3.1.1 | bans:BAPAT_3007 or bcu:BCAH820_0665 or bcg:BCG9842_B3530 or nev:NTE_00759 or bcu:BCAH820_3135 | -
rxn27716_c: 2-(Nomega-L-arginino)succinate arginine-lyase (fumarate-forming) | L-Argininosuccinate <-> L-Arginine + Fumarate | cytosol | 4.3.2.1 | bcer:BCK_12055 or bwd:CT694_18875 | -
rxn00348_c: Aspartate Racemase | L-Aspartate <-> D-Aspartate | cytosol | 5.1.1.13 | bwd:CT694_14160 or ban:BA_2639 or btro:FJR70_17635 or bmyo:BG05_3809 | -
rxn00340_c: L-Aspartate:ammonia ligase (AMP-forming) | ATP + NH3 + L-Aspartate -> PPi + AMP + 2 H+ + L-Asparagine | cytosol | 6.3.1.1, 6.3.5.4 | bty:Btoyo_4378 | -
rxn32053_c: L-ASPARTATE-OXIDASE-RXN | H2O + O2 + L-Aspartate -> NH3 + H2O2 + Oxaloacetate | cytosol | 1.4.3.16, 1.4.3.2 | bwd:CT694_23770 | -
rxn24177_c: 2-Oxosuccinamate amidohydrolase | 2-Oxosuccinamate + H2O <-> NH3 + Oxaloacetate | cytosol | 3.5.1.-, 3.5.1.3 | btro:FJR70_13915 | -
rxn27717_c: ARGSS | ATP + L-Aspartate + Citrulline -> PPi + AMP + 2 H+ + L-Argininosuccinate | cytosol | 6.3.4.5 | bcz:BCE33L4375 | -